Glycolysis in Parerythrobacter jejuensis

Class: Carbohydrate degradation. Proteins placed by automatic annotation (unreviewed entries).

Sub-pathway: D-glyceraldehyde 3-phosphate and glycerone phosphate from D-glucose
Step 2 of 4: glucose-6-phosphate isomerase (EC 5.3.1.9). Genes: pgi (GRI94_09835, A0A845APA3)
  alpha-D-glucose 6-phosphate = beta-D-fructose 6-phosphate [RHEA:11816]

Sub-pathway: D-glyceraldehyde 3-phosphate from glycerone phosphate
Step 1 of 1: triose-phosphate isomerase (EC 5.3.1.1). Genes: tpiA (GRI94_11415, A0A845AVB1)
  D-glyceraldehyde 3-phosphate = dihydroxyacetone phosphate [RHEA:18585]

Sub-pathway: pyruvate from D-glyceraldehyde 3-phosphate
Step 2 of 5: phosphoglycerate kinase (EC 2.7.2.3). Genes: pgk (GRI94_10240, A0A845AUL5)
  (2R)-3-phosphoglycerate + ATP = (2R)-3-phospho-glyceroyl phosphate + ADP [RHEA:14801]
Step 3 of 5: phosphoglycerate mutase (2,3-diphosphoglycerate-dependent) (EC 5.4.2.11); phosphoglycerate mutase (2,3-diphosphoglycerate-independent) (EC 5.4.2.12). Genes: gpmA (GRI94_03240, A0A845ANT2)
  (2R)-2-phosphoglycerate = (2R)-3-phosphoglycerate [RHEA:15901]
Step 4 of 5: phosphopyruvate hydratase (EC 4.2.1.11). Genes: eno (GRI94_10730, A0A845AN98)
  (2R)-2-phosphoglycerate = phosphoenolpyruvate + H2O [RHEA:10164]
Step 5 of 5: pyruvate kinase (EC 2.7.1.40). Genes: pyk (GRI94_02425, A0A845AW88)
  pyruvate + ATP = phosphoenolpyruvate + ADP + H(+) [RHEA:18157]

Not placed at a step:
Other members. Genes: GRI94_10265 (A0A845ATP4)
